Clusters of the STRING functional association network
Organism: Nitrososphaera viennensis EN76

Mixed, incl. Protein of unknown function DUF1326, and PLD-like domain: AIC14307.1, AIC14308.1, AIC14309.1, AIC14310.1, AIC14311.1, AIC14644.1, AIC14810.1, AIC15014.1, AIC15016.1, cdc48-2, AIC15882.1, AIC15883.1, AIC15884.1, AIC15885.1, AIC15886.1, AIC15887.1, AIC15888.1, AIC16066.1, AIC16629.1, AIC16630.1, AIC16631.1, NVIE_0817
Mixed, incl. Protein of unknown function DUF1326, and Acetyltransferase (GNAT) domain: AIC14644.1, AIC14810.1, AIC15014.1, AIC15016.1, cdc48-2, AIC15882.1, AIC15883.1, AIC15884.1, AIC15885.1, AIC15886.1, AIC15887.1, AIC15888.1, AIC16066.1, AIC16629.1, AIC16630.1, AIC16631.1, NVIE_0817
Mixed, incl. Protein of unknown function DUF1326, and Acetyltransferase (GNAT) domain: AIC15014.1, AIC15016.1, cdc48-2, AIC15882.1, AIC15883.1, AIC15884.1, AIC15885.1, AIC15886.1, AIC15887.1, AIC15888.1, AIC16066.1, NVIE_0817
Mixed, incl. Protein of unknown function DUF1326, and Acetyltransferase (GNAT) domain: AIC15882.1, AIC15883.1, AIC15884.1, AIC15885.1, AIC15886.1, AIC16066.1
Mixed, incl. Pyridoxamine 5-phosphate oxidase, and Winged helix-turn-helix DNA-binding: AIC14644.1, AIC14810.1, AIC16629.1, AIC16630.1, AIC16631.1
Mixed, incl. PLD-like domain, and MrfA-like Zn-binding domain: AIC14307.1, AIC14308.1, AIC14309.1, AIC14310.1, AIC14311.1
Mostly uncharacterized, incl. Bacterial secretion system: AIC16925.1, AIC16926.1, AIC16927.1, AIC16928.1, AIC16929.1, AIC16930.1, NVIE_2715
Mixed, incl. Cytokinesis, and Cytidine deaminase-like: AIC14222.1, AIC14226.1, AIC14227.1, AIC14374.1, AIC14375.1
Mostly uncharacterized, incl. PepSY domain, and TTHA1013/TTHA0281-like: AIC16263.1, AIC16264.1, AIC16265.1, AIC16266.1, AIC16473.1, AIC16474.1, AIC16475.1, AIC16476.1, AIC16798.1, AIC16802.1, AIC16803.1, NVIE_2060
Mixed, incl. PepSY domain, and TTHA1013/TTHA0281-like: AIC16473.1, AIC16474.1, AIC16475.1, AIC16476.1, AIC16798.1, AIC16802.1, AIC16803.1
Mixed, incl. Six-bladed beta-propeller, TolB-like: AIC16263.1, AIC16264.1, AIC16265.1, AIC16266.1, NVIE_2060
Mostly uncharacterized, incl. Beta-lactamase superfamily domain, and Cobalt transporter subunit CbtA, putative: AIC15612.1, AIC15613.1, AIC15614.1, AIC15617.1, AIC15618.1, AIC15619.1, AIC15620.1, AIC15621.1, AIC15622.1, AIC15623.1, AIC15633.1, AIC16017.1, larE
Mixed, incl. Beta-lactamase superfamily domain, and PurE domain: AIC15612.1, AIC15613.1, AIC15614.1, AIC15617.1, AIC15633.1, AIC16017.1, larE
Exoribonuclease complex, and EF-G domain III/V-like: AIC14206.1, ecr, ecx1, ecx2, NVIE_RS00140, dnaG, AIC17121.1, rsmA, AIC17123.1, csl4
Mixed, incl. Cobalt transporter subunit CbtA, putative, and Protein of unknown function DUF6659: AIC15618.1, AIC15619.1, AIC15620.1, AIC15621.1, AIC15622.1
Mostly uncharacterized, incl. Acyl transferase/acyl hydrolase/lysophospholipase, and Heat shock protein DnaJ, cysteine-rich domain superfamily: AIC15117.1, AIC15118.1, AIC15119.1, AIC15130.1, AIC15131.1, AIC15132.1, AIC15133.1, AIC15134.1, AIC15135.1, AIC15136.1, AIC15137.1, AIC15346.1, AIC15347.1, ald, AIC15349.1
Mixed, incl. Heat shock protein DnaJ, cysteine-rich domain superfamily, and Double-strand break repair: AIC15132.1, AIC15133.1, AIC15134.1, AIC15135.1, AIC15136.1, AIC15137.1
Exoribonuclease complex: ecr, ecx1, ecx2, dnaG, csl4
Mixed, incl. Acyl transferase/acyl hydrolase/lysophospholipase, and Oxidoreductase activity, acting on the CH-NH2 group of donors: AIC15117.1, AIC15118.1, AIC15119.1, AIC15346.1, AIC15347.1, ald, AIC15349.1
Uncharacterized: AIC17164.1, AIC17165.1, AIC17166.1, AIC17167.1, AIC17168.1, AIC17169.1, AIC17170.1
Mixed, incl. Vesicle membrane, and Cell division protein 48 (CDC48), domain 2: AIC15046.1, AIC15047.1, AIC16130.1, AIC16131.1, AIC16132.1, AIC16133.1, AIC16134.1, AIC16135.1, AIC16227.1, AIC16228.1, cdc48-4
Mixed, incl. Vesicle membrane, and Immunoglobulin E-set: AIC16130.1, AIC16131.1, AIC16132.1, AIC16133.1, AIC16134.1, AIC16135.1
Mixed, incl. Cell division protein 48 (CDC48), domain 2, and Vesicle membrane: AIC15046.1, AIC15047.1, AIC16227.1, AIC16228.1, cdc48-4
Mostly uncharacterized, incl. UbiD decarboxylyase family, and Flavoprotein: AIC14996.1, AIC14997.1, AIC14998.1, AIC14999.1, AIC15000.1, AIC15001.1, AIC15538.1, AIC15539.1, AIC15540.1, AIC15541.1, AIC15542.1, AIC15543.1, AIC15544.1, AIC15853.1, ubiD, AIC15855.1, AIC15856.1, ubiX, AIC15990.1
Mixed, incl. UbiD decarboxylyase family, and Flavoprotein: AIC15538.1, AIC15539.1, AIC15540.1, AIC15541.1, AIC15542.1, AIC15543.1, AIC15544.1, AIC15853.1, ubiD, AIC15855.1, AIC15856.1, ubiX, AIC15990.1
Mixed, incl. UbiD decarboxylyase family: AIC15539.1, AIC15540.1, AIC15541.1, AIC15542.1, AIC15543.1
Mixed, incl. Flavoprotein, and UbiD decarboxylyase family: AIC15853.1, ubiD, AIC15855.1, AIC15856.1, ubiX
Mixed, incl. L-phosphoserine phosphatase activity, and Aspartate decarboxylase-like domain superfamily: AIC14996.1, AIC14997.1, AIC14998.1, AIC14999.1, AIC15000.1
Mostly uncharacterized, incl. Small heat shock protein, and Cytochrome c oxidase-like, subunit I superfamily: AIC14580.1, AIC14581.1, AIC14582.1, hsp20-2, AIC14584.1, AIC14927.1, AIC14928.1, AIC14930.1, AIC14932.1, AIC16804.1, AIC16805.1, AIC16806.1, AIC16807.1, AIC16808.1, NVIE_RS14740, NVIE_0735
Mostly uncharacterized, incl. RNA polymerase subunit RPABC4/transcription elongation factor Spt4, and FMN binding: AIC14927.1, AIC14928.1, AIC14930.1, AIC14932.1, AIC16804.1, AIC16805.1, AIC16806.1, AIC16807.1, AIC16808.1, NVIE_RS14740, NVIE_0735
Mixed, incl. FMN binding, and Winged helix-turn-helix DNA-binding: AIC14927.1, AIC14928.1, AIC14930.1, AIC14932.1, NVIE_RS14740, NVIE_0735
Mixed, incl. RNA polymerase subunit RPABC4/transcription elongation factor Spt4, and AhpC/TSA family: AIC16804.1, AIC16805.1, AIC16806.1, AIC16807.1, AIC16808.1
Mixed, incl. Small heat shock protein, and Cytochrome c oxidase-like, subunit I superfamily: AIC14580.1, AIC14581.1, AIC14582.1, hsp20-2, AIC14584.1
Mostly uncharacterized, incl. Diol metabolic process, and HIT domain: AIC14667.1, AIC14668.1, AIC14669.1, AIC14670.1, AIC16048.1, AIC16049.1, AIC16051.1, AIC16053.1, AIC16054.1, AIC16442.1, AIC16443.1, AIC16444.1, AIC17083.1, AIC17084.1, AIC17245.1, AIC17246.1, AIC17247.1, NVIE_1836
Mixed, incl. HIT domain, and Endonuclease/exonuclease/phosphatase: AIC14667.1, AIC14668.1, AIC14669.1, AIC14670.1, AIC16442.1, AIC16443.1, AIC16444.1
Mixed, incl. Immunoglobulin E-set, and Polysaccharide deacetylase: AIC16048.1, AIC16049.1, AIC16051.1, AIC16054.1, NVIE_1836
Transcription: rpoD, AIC14324.1, tfb1, xpd, rpoK, rpoN, rpoA, rpoB, rpoH, rpoP, tbp, tfe, rpoM, rpoL, AIC17097.1, rpoF
Mostly uncharacterized, incl. TRAM domain, and Histidine kinase/HSP90-like ATPase superfamily: AIC15174.1, AIC15175.1, AIC15176.1, AIC15177.1, AIC15178.1, AIC15180.1, AIC15181.1, AIC15182.1, AIC15183.1, AIC15184.1, NVIE_0978
Mixed, incl. Histidine kinase/HSP90-like ATPase superfamily: AIC15177.1, AIC15178.1, AIC15180.1, AIC15181.1, NVIE_0978
Mostly uncharacterized, incl. HEPN domain, and Polymerase beta, nucleotidyltransferase: AIC16202.1, AIC16203.1, AIC16204.1, AIC16206.1, AIC16410.1, AIC16411.1, AIC16413.1, AIC16414.1, AIC16415.1, AIC16416.1, AIC16860.1, AIC16862.1, AIC16864.1, AIC16865.1, AIC16866.1, NVIE_1999, NVIE_2203
